Organism: Arabidopsis thaliana
Source: MapMan bin assignment (MapMan store resource 532)

Genes assigned to this bin (1):
- KEG (protein kinases;ubiquitin-protein ligase)

MapMan bin: Phytohormone action > abscisic acid > perception and signalling > signal transducer (KEG)
Identifier: 11.1.2.4
Parent bin: Phytohormone action > abscisic acid > perception and signalling
